A KEGG organism pathway
Organism: Novilysobacter avium (Prokaryotes > Bacteria > other Gammaproteobacteria > Novilysobacter)
Genes are placed on KEGG's reference pathway by orthology. The organism may not use every step.

Interactions and regulation (reference wiring, genes placed by orthology)
- ptsP activates INQ42_03940 [ptsH] by phosphorylation.
- INQ42_03940 [ptsH] activates INQ42_03945 [manXa] by phosphorylation.
- INQ42_03945 [manXa] is linked to D-Mannose 6-phosphate (relation type not given).
- D-Mannose is linked to INQ42_03945 [manXa] (relation type not given).
- Nitrogen is linked to INQ42_03960 [ptsN] (relation type not given).

Genes
- ptsP (INQ42_03935): phosphoenolpyruvate--protein phosphotransferase [K08483; EC 2.7.3.9]
- INQ42_03940: HPr family phosphocarrier protein [K02784]
- INQ42_03945: PTS fructose IIA subunit family protein [K02793; EC 2.7.1.191]
- INQ42_03960: PTS sugar transporter subunit IIA [K02806; EC 2.7.1.-]

The pathway described above: Phosphotransferase system (PTS) - Novilysobacter avium
KEGG pathway lavi02060
Class: Environmental Information Processing > Membrane transport
